Organism: Spheniscus mendiculus. Proteins placed by automatic annotation (unreviewed entries).

Member: Delta(14)-sterol reductase (EC 1.3.1.70). Genes: LBR (FQV24_0004003, A0A8J4I922)
  4,4-dimethyl-8,14-cholestadien-3beta-ol + NADPH + H(+) = 4,4-dimethyl-5alpha-cholest-8-en-3beta-ol + NADP(+) [RHEA:46812]
  5alpha-cholest-8,14-dien-3beta-ol + NADPH + H(+) = 5alpha-cholest-8-en-3beta-ol + NADP(+) [RHEA:46456]
  4,4-dimethyl-5alpha-cholesta-8,24-dien-3beta-ol + NADP(+) = 4,4-dimethyl-5alpha-cholesta-8,14,24-trien-3beta-ol + NADPH + H(+) [RHEA:18561]

Pathway: cholesterol biosynthesis (steroid biosynthesis) in Spheniscus mendiculus.
